Arginine biosynthesis - Rickettsia prowazekii Dachau
KEGG pathway rpz00220
Organism: Rickettsia prowazekii Dachau (Prokaryotes > Bacteria > Alphaproteobacteria > Rickettsia)
The steps and any description are KEGG's general ones. This genome's genes are matched to them by orthology.
Class: Metabolism > Amino acid metabolism

## Reactions
Ammonia => L-Glutamine. ATP + L-Glutamate + Ammonia <=> ADP + Orthophosphate + L-Glutamine (R00253, EC 6.3.1.2). Catalysed by glutamine synthetase: MA3_02415.
L-Glutamate <=> Ammonia. L-Glutamate + NAD+ + H2O <=> 2-Oxoglutarate + Ammonia + NADH + H+ (R00243, EC 1.4.1.2). Catalysed by glutamate dehydrogenase: MA3_03715.
2-Oxoglutarate => L-Glutamate. L-Aspartate + 2-Oxoglutarate <=> Oxaloacetate + L-Glutamate (R00355, EC 2.6.1.1). Catalysed by aspartate aminotransferase: MA3_00440.

## Compounds on the reference map, across all species
CO2; Ammonia; L-Glutamate; 2-Oxoglutarate; L-Aspartate; L-Arginine; L-Glutamine; L-Ornithine; Urea; Fumarate; Carbamoyl phosphate; HCO3-; L-Citrulline; N-Acetylornithine; N-Acetyl-L-glutamate; Urea-1-carboxylate; N-Acetyl-L-glutamate 5-semialdehyde; N-(L-Arginino)succinate; N-Acetyl-L-glutamate 5-phosphate; N-Acetyl-L-citrulline; LysW-L-glutamate; LysW-L-glutamyl 5-phosphate; LysW-L-glutamate 5-semialdehyde; LysW-L-ornithine

## Related pathways
Citrate cycle (TCA cycle); Pyrimidine metabolism; Alanine, aspartate and glutamate metabolism; D-Amino acid metabolism; Nitrogen metabolism
